L-proline biosynthesis in Sylvia atricapilla

Class: Amino-acid biosynthesis. Proteins placed by automatic annotation (unreviewed entries).

Sub-pathway: L-glutamate 5-semialdehyde from L-glutamate
Step 2 of 2: glutamate-5-semialdehyde dehydrogenase (EC 1.2.1.41); glutamate 5-kinase (EC 2.7.2.11). Genes: Aldh18a1 (SYLATR_R03029, A0A7K7ESY3)
  L-glutamate 5-semialdehyde + phosphate + NADP(+) = L-glutamyl 5-phosphate + NADPH + H(+) [RHEA:19541]
  L-glutamate + ATP = L-glutamyl 5-phosphate + ADP [RHEA:14877]

Sub-pathway: L-glutamate 5-semialdehyde from L-ornithine
Step 1 of 1: ornithine aminotransferase (EC 2.6.1.13). Genes: Oat (SYLATR_R13342, A0A7K7EHX8)
  a 2-oxocarboxylate + L-ornithine = L-glutamate 5-semialdehyde + an L-alpha-amino acid [RHEA:13877]
  L-ornithine + 2-oxoglutarate = L-glutamate 5-semialdehyde + L-glutamate [RHEA:25160]

Sub-pathway: L-proline from L-glutamate 5-semialdehyde
Step 1 of 1: pyrroline-5-carboxylate reductase (EC 1.5.1.2). Genes: Pycr2 (SYLATR_R08177, A0A7K7ENM7)
  L-proline + NAD(+) = (S)-1-pyrroline-5-carboxylate + NADH + 2 H(+) [RHEA:14105]
  L-proline + NADP(+) = (S)-1-pyrroline-5-carboxylate + NADPH + 2 H(+) [RHEA:14109]
Step 1 of 1: pyrroline-5-carboxylate reductase (EC 1.5.1.2). Genes: Pycr3 (SYLATR_R05827, A0A7K7E6K1)
  L-proline + NADP(+) = (S)-1-pyrroline-5-carboxylate + NADPH + 2 H(+) [RHEA:14109]
  L-proline + NAD(+) = (S)-1-pyrroline-5-carboxylate + NADH + 2 H(+) [RHEA:14105]
